Pediococcus acidilactici A1602

Carbohydrate-active enzymes of this genome, by CAZy family (locus or protein name [GenBank protein]).
Taxonomy ID: 1254
Lineage: cellular organisms; Bacteria; Bacillati; Bacillota; Bacilli; Lactobacillales; Lactobacillaceae; Pediococcus; group; Pediococcus acidilactici
Glycoside Hydrolases (GH) in 26 proteins; GlycosylTransferases (GT) in 23 proteins; Carbohydrate Esterases (CE) in 2 proteins; Auxiliary Activitys (AA) in 1 proteins; Carbohydrate-Binding Modules (CBM) in 6 proteins

GH1
  QY868_03700 [WZN34240.1]
  QY868_02845 [WZN34084.1]
  QY868_06650 [WZN33054.1]
GH2
  QY868_06770 [WZN33075.1]
GH13
  QY868_05945 [WZN32948.1]
GH18
  QY868_06515 [WZN33031.1]
GH25
  QY868_06000 [WZN32959.1]
GH29
  QY868_06505 [WZN33029.1]
  QY868_03035 [WZN34119.1]
GH31
  QY868_02150 [WZN33954.1]
GH38
  QY868_06705 [WZN33063.1]
  QY868_06640 [WZN33052.1]
  QY868_05480 (MngB) [WZN32868.1]
GH43
  QY868_04065 [WZN34307.1]
GH43+CBM91
  QY868_02700 [WZN34058.1]
GH63
  QY868_05905 [WZN32941.1]
GH73
  QY868_05240 [WZN32822.1]
  QY868_00840 [WZN33719.1]
GH78
  QY868_06500 [WZN33028.1]
  QY868_07065 [WZN33132.1]
GH123
  QY868_06385 [WZN33007.1]
GH125
  QY868_06710 [WZN33064.1]
GH170
  QY868_03045 [WZN34121.1]
  QY868_04145 [WZN34322.1]
GHnc
  QY868_08615 [WZN33429.1]
GT1
  QY868_05850 (PssE) (fragment) [WZN32930.1]
  QY868_05845 (PssD) (fragment) [WZN32929.1]
GT2
  QY868_02455 [WZN34011.1]
  QY868_03785 (fragment) [WZN34253.1]
  QY868_02460 [WZN34012.1]
  QY868_03695 [WZN34239.1]
  QY868_05885 [WZN32937.1]
  QY868_01980 [WZN33921.1]
GT4
  QY868_04120 [WZN34317.1]
  QY868_00710 [WZN33694.1]
  QY868_04115 [WZN34316.1]
  QY868_06075 [WZN32973.1]
  QY868_01965 [WZN33918.1]
  QY868_06070 [WZN32972.1]
GT8+GT8
  QY868_05630 [WZN32895.1]
GT26
  QY868_01595 [WZN33857.1]
GT28
  QY868_09215 (MurG) [WZN33542.1]
GT51
  QY868_06845 [WZN33089.1]
  QY868_07835 [WZN33282.1]
GT113
  QY868_05865 [WZN32933.1]
GT119
  QY868_00460 [WZN33648.1]
  QY868_09060 [WZN33513.1]
GT125
  QY868_05870 [WZN32934.1]
CE9
  QY868_02750 (NagA) [WZN34067.1]
  QY868_01605 (NagA) [WZN33859.1]
AA10
  QY868_05780 [WZN32916.1]
CBM50
  QY868_08270 [WZN33365.1]
  QY868_00665 [WZN33685.1]
  QY868_03385 [WZN34183.1]
CBM50+CBM50
  QY868_09100 [WZN33521.1]
CBM50+GHnc
  QY868_00670 [WZN33686.1]